A KEGG organism pathway
Organism: Corvus brachyrhynchos (American crow) (Eukaryotes > Animals > Birds > Passeriformes)
Genes are placed on KEGG's reference pathway by orthology. The organism may not use every step.

[Reaction sequence 1 (genes listed for only part of it)]
(1) Heparan sulfate <=> (GlcA)2 (GlcN)1 (GlcNAc)1 (LIdoA)1 (S)4. Heparan sulfate + H2O <=> Heparan sulfate + G13034 (R07811, EC 3.2.1.166). Catalysed by heparanase: HPSE (103622394).
(2) (GlcA)2 (GlcN)1 (GlcNAc)1 (LIdoA)1 (S)4 => (GlcA)2 (GlcN)1 (GlcNAc)1 (LIdoA)1 (S)3. G13034 + H2O <=> G13035 + Sulfate (R07812, EC 3.1.6.13). Catalysed by iduronate 2-sulfatase: IDS (103617816).
(3) (GlcA)2 (GlcN)1 (GlcNAc)1 (LIdoA)1 (S)3 => (GlcA)2 (GlcN)1 (GlcNAc)1 (S)3. G13035 + H2O <=> G13036 + L-Iduronic acid (R07813, EC 3.2.1.76). Catalysed by L-iduronidase: IDUA (103616391).
(4) (GlcA)2 (GlcN)1 (GlcNAc)1 (S)3 => (GlcA)2 (GlcN)1 (GlcNAc)1 (S)2. G13036 + H2O <=> G13037 + Sulfate (R07814, EC 3.10.1.1). Catalysed by N-sulfoglucosamine sulfohydrolase: SGSH (103613638).
(5) (GlcA)2 (GlcN)1 (GlcNAc)1 (S)2 => (GlcA)2 (GlcNAc)2 (S)2. Acetyl-CoA + G13037 <=> CoA + G13038 (R07815, EC 2.3.1.78). Catalysed by heparan-alpha-glucosaminide N-acetyltransferase: HGSNAT (103617403).
(6) (GlcA)2 (GlcNAc)2 (S)2 => (GlcA)2 (GlcNAc)1 (S)2. G13038 + H2O <=> G13039 + N-Acetyl-D-glucosamine (R07816, EC 3.2.1.50). Catalysed by alpha-N-acetylglucosaminidase: NAGLU (103624377).
(7) (GlcA)2 (GlcNAc)1 (S)2 => (GlcA)2 (GlcNAc)1 (S)1. Reaction R07817. No gene is listed for this step.
(8) (GlcA)2 (GlcNAc)1 (S)1 => (GlcA)1 (GlcNAc)1 (S)1. G13040 + H2O <=> G09660 + D-Glucuronate (R07818, EC 3.2.1.31). Catalysed by beta-glucuronidase: GUSB (103621590).
(9) (GlcA)1 (GlcNAc)1 (S)1 => (GlcA)1 (GlcNAc)1. G09660 + H2O <=> G02632 + Sulfate (R07819, EC 3.1.6.14). Catalysed by N-acetylglucosamine-6-sulfatase: GNS (103614803).

[Reaction sequence 2 (genes listed for only part of it)]
(1) Keratan sulfate => (Gal)2 (GlcNAc)2 (S)3. Reaction R07805. No gene is listed for this step.
(2) (Gal)2 (GlcNAc)2 (S)3 => (Gal)2 (GlcNAc)2 (S)2. G01945 + H2O <=> G01977 + Sulfate (R07806, EC 3.1.6.4). Catalysed by N-acetylgalactosamine-6-sulfatase: GALNS (103620531).
(3) (Gal)2 (GlcNAc)2 (S)2 => (Gal)1 (GlcNAc)2 (S)2. G01977 + H2O <=> G13073 + D-Galactose (R07807, EC 3.2.1.23). Catalysed by beta-galactosidase: GLB1 (103615868).
(4) (Gal)1 (GlcNAc)2 (S)2 => (Gal)1 (GlcNAc)2 (S)1. G13073 + H2O <=> G13074 + Sulfate (R07808, EC 3.1.6.14). Catalysed by N-acetylglucosamine-6-sulfatase: GNS.
(5) (Gal)1 (GlcNAc)2 (S)1 => (Gal)1 (GlcNAc)1 (S)1. G13074 + H2O <=> G01391 + N-Acetyl-D-glucosamine (R07809, EC 3.2.1.52). Catalysed by hexosaminidase: HEXA (103613485), HEXB (103620045).
Alternative to steps 4-5: (Gal)1 (GlcNAc)2 (S)2 => (Gal)1 (GlcNAc)1 (S)1. G13073 + H2O <=> G01391 + N-Acetyl-D-glucosamine 6-sulfate (R07810, EC 3.2.1.52). Catalysed by hexosaminidase: HEXA, HEXB.

[Reaction sequence 3 (genes listed for only part of it)]
(1) Dermatan sulfate => (GalNAc)2 (GlcA)1 (LIdoA)1 (S)3. Reaction R07820. No gene is listed for this step.
(2) (GalNAc)2 (GlcA)1 (LIdoA)1 (S)3 => (GalNAc)2 (GlcA)1 (LIdoA)1 (S)2. G13041 + H2O <=> G13042 + Sulfate (R07821, EC 3.1.6.13). Catalysed by iduronate 2-sulfatase: IDS.
(3) (GalNAc)2 (GlcA)1 (LIdoA)1 (S)2 => (GalNAc)2 (GlcA)1 (S)2. G13042 + H2O <=> G12336 + L-Iduronic acid (R07822, EC 3.2.1.76). Catalysed by L-iduronidase: IDUA.
(4) (GalNAc)2 (GlcA)1 (S)2 => (GalNAc)2 (GlcA)1 (S)1. G12336 + H2O <=> G13043 + Sulfate (R07823, EC 3.1.6.12). Catalysed by arylsulfatase B: ARSB (103622043).
(5) (GalNAc)2 (GlcA)1 (S)1 => DWA-2. G13043 + H2O <=> DWA-2 + N-Acetylgalactosamine (R07824, EC 3.2.1.35). Catalysed by hyaluronoglucosaminidase: HYAL3 (103614286), HYAL2 (103614368), HYAL1 (103614369), SPAM1 (103622073), 103622088.

[Further reactions]
(GalNAc)2 (GlcA)1 (S)2 => DWA-2. G12336 + H2O <=> DWA-2 + N-Acetylgalactosamine 4-sulfate (R07825, EC 3.2.1.35). Catalysed by hyaluronoglucosaminidase: HYAL3, HYAL2, HYAL1, SPAM1, 103622088.
Hyaluronic acid => (GlcA)2 (GlcNAc)2. Hyaluronic acid + H2O <=> Hyaluronic acid + G00526 (R10905, EC 3.2.1.35). Catalysed by hyaluronoglucosaminidase: HYAL3, HYAL2, HYAL1, SPAM1, 103622088.
(GlcA)2 (GlcNAc)2 => (GlcA)1 (GlcNAc)2. G00526 + H2O <=> G00711 + D-Glucuronate (R10830, EC 3.2.1.31). Catalysed by beta-glucuronidase: GUSB.

Name of this pathway: Glycosaminoglycan degradation - Corvus brachyrhynchos (American crow)
KEGG pathway cbrc00531
Class: Metabolism > Glycan biosynthesis and metabolism

[Modules complete in this genome]
Dermatan sulfate degradation (M00076)
Chondroitin sulfate degradation (M00077)
Heparan sulfate degradation (M00078)
Keratan sulfate degradation (M00079)
